FAD biosynthesis in Paractinoplanes brasiliensis

Class: Cofactor biosynthesis. Proteins placed by automatic annotation (unreviewed entries).

Sub-pathway: FAD from FMN
Step 1 of 1: FAD synthase (EC 2.7.7.2); riboflavin kinase (EC 2.7.1.26). Genes: C8E87_4486 (A0A4R6JWT5)
  FMN + ATP + H(+) = FAD + diphosphate [RHEA:17237]
  riboflavin + ATP = FMN + ADP + H(+) [RHEA:14357]
